Roseitalea-porphyridii (paromita98/RECONSTRUCTION-OF-GENOME-SCALE-METABOLIC-MODEL): NADH to cytochrome bo oxidase electron transfer I
Organism: Roseitalea porphyridii
3 reactions and 5 genes.

- H+ + NADH + Menaquinone 7 => NAD + mql7 in the cytosol. quinone reductase (EC 1.6.5.2), encoded by NZ_CP036532_1_1656497_1657093.
- H+ + NADH + Q => NAD + QH2 in the cytosol. NADH:ubiquinone oxidoreductase (EC 1.6.5.9), encoded by (NZ_CP036532_1_1496983_1498158 or NZ_CP036532_1_937490_938635) and NZ_CP036532_1_1502070_1503071 and NZ_CP036532_1_1506993_1508105.
- H+ + NADH + 2-Demethylmenaquinone 8 => NAD + 2-Demethylmenaquinol 8 in the cytosol. quinone reductase (EC 1.6.5.2), encoded by NZ_CP036532_1_1656497_1657093.

Genes: NZ_CP036532_1_1656497_1657093, NZ_CP036532_1_1496983_1498158, NZ_CP036532_1_937490_938635, NZ_CP036532_1_1502070_1503071, NZ_CP036532_1_1506993_1508105